A KEGG organism pathway
Organism: Pectobacterium versatile (Prokaryotes > Bacteria > Enterobacteria > Pectobacterium)
Genes are placed on KEGG's reference pathway by orthology. The organism may not use every step.

## Reaction sequence 1
(1) D-Glucose 1-phosphate => dTDP-glucose. dTTP + D-Glucose 1-phosphate <=> Diphosphate + dTDP-glucose (R02328, EC 2.7.7.24). Catalysed by glucose-1-phosphate thymidylyltransferase: rmlA (OA04_15050).
(2) dTDP-glucose => dTDP-4-oxo-6-deoxy-D-glucose. dTDP-glucose <=> dTDP-4-oxo-6-deoxy-D-glucose + H2O (R06513, EC 4.2.1.46). Catalysed by dTDP-glucose 4,6-dehydratase: rffG (OA04_42750).
(3) dTDP-4-oxo-6-deoxy-D-glucose <=> dTDP-4-dehydro-beta-L-rhamnose (R06514, EC 5.1.3.13). Catalysed by dTDP-4-dehydrorhamnose 3,5-epimerase: rfbC (OA04_15070).
(4) dTDP-4-dehydro-beta-L-rhamnose => dTDP-L-rhamnose. dTDP-L-rhamnose + NADP+ <=> dTDP-4-dehydro-beta-L-rhamnose + NADPH + H+ (R02777, EC 1.1.1.133). Catalysed by dTDP-4-dehydrorhamnose reductase: rfbD (OA04_15060).

## Reaction sequence 2
(1) D-Glucose 1-phosphate => dTDP-glucose. Reaction R02328 (rmlA), as in step 1 of reaction sequence 1.
(2) dTDP-glucose => dTDP-4-oxo-6-deoxy-D-glucose. Reaction R06513 (rffG), as in step 2 of reaction sequence 1.
(3) dTDP-4-oxo-6-deoxy-D-glucose => dTDP-4-amino-4,6-dideoxy-D-galactose. dTDP-4-amino-4,6-dideoxy-D-galactose + 2-Oxoglutarate <=> dTDP-4-oxo-6-deoxy-D-glucose + L-Glutamate (R04438, EC 2.6.1.59). Catalysed by dTDP-4-amino-4,6-dideoxygalactose transaminase: rffA (OA04_42730).
(4) dTDP-4-amino-4,6-dideoxy-D-galactose => dTDP-4-acetamido-4,6-dideoxy-alpha-D-galactose. Acetyl-CoA + dTDP-4-amino-4,6-dideoxy-D-galactose <=> CoA + dTDP-4-acetamido-4,6-dideoxy-alpha-D-galactose (R10142, EC 2.3.1.210). Catalysed by dTDP-4-amino-4,6-dideoxy-D-galactose acyltransferase: rffC (OA04_42740).

## Reaction sequence 3
(1) UDP-N-acetyl-alpha-D-glucosamine <=> UDP-N-acetyl-D-mannosamine (R00420, EC 5.1.3.14). Catalysed by UDP-N-acetylglucosamine 2-epimerase (non-hydrolysing): wecB (OA04_42770).
(2) UDP-N-acetyl-D-mannosamine => UDP-N-acetyl-D-mannosaminouronate. UDP-N-acetyl-D-mannosamine + 2 NAD+ + H2O <=> UDP-N-acetyl-D-mannosaminouronate + 2 NADH + 2 H+ (R03317, EC 1.1.1.336). Catalysed by UDP-N-acetyl-D-mannosaminuronic acid dehydrogenase: wecC (OA04_42760).

## Further reactions
* UDP-glucose => UDP-glucuronate. UDP-glucose + H2O + 2 NAD+ <=> UDP-glucuronate + 2 NADH + 2 H+ (R00286, EC 1.1.1.22). Catalysed by UDPglucose 6-dehydrogenase: ugd (OA04_31420).
* D-Glucose 1-phosphate <=> UDP-glucose. UTP + D-Glucose 1-phosphate <=> Diphosphate + UDP-glucose (R00289, EC 2.7.7.9). Catalysed by UTP--glucose-1-phosphate uridylyltransferase: galF (OA04_15190), galU (OA04_22780).
* N-Acetyl-alpha-D-glucosamine 1-phosphate => UDP-N-acetyl-alpha-D-glucosamine. UTP + N-Acetyl-alpha-D-glucosamine 1-phosphate <=> Diphosphate + UDP-N-acetyl-alpha-D-glucosamine (R00416, EC 2.7.7.23). Catalysed by bifunctional UDP-N-acetylglucosamine pyrophosphorylase / glucosamine-1-phosphate N-acetyltransferase: glmU (OA04_45660).

## Other genes on the map
* galE (OA04_14700): UDP-galactose-4-epimerase [K01784; EC 5.1.3.2]
* manA (OA04_22200): mannose-6-phosphate isomerase [K01809; EC 5.3.1.8]

## Compounds on the reference map, across all species
UDP-glucose; UDP-N-acetyl-alpha-D-glucosamine; UDP-alpha-D-galactose; D-Fructose 6-phosphate; GDP-mannose; D-Glucose 1-phosphate; CMP-N-acetylneuraminate; UDP-glucuronate; UDP-N-acetyl-D-galactosamine; N-Acetylneuraminate; D-Mannose 6-phosphate; GDP-L-fucose; CDP-glucose; UDP-D-galacturonate; D-Mannose 1-phosphate; N-Acetyl-D-mannosamine; dTDP-4-dehydro-beta-L-rhamnose; dTDP-glucose; UDP-N-acetyl-D-mannosamine; CDP-4-dehydro-6-deoxy-D-glucose; GDP-4-dehydro-6-deoxy-D-mannose; CDP-abequose; UDP-L-iduronate; GDP-6-deoxy-D-talose; GDP-6-deoxy-D-mannose; dTDP-6-deoxy-beta-L-talose; dTDP-L-rhamnose; CDP-3,6-dideoxy-D-glucose; CDP-3,6-dideoxy-D-mannose; UDP-alpha-D-galactofuranose; dTDP-4-amino-4,6-dideoxy-D-glucose; CDP-4-dehydro-3,6-dideoxy-D-glucose; dTDP-4-amino-4,6-dideoxy-D-galactose; N-Acetyl-alpha-D-glucosamine 1-phosphate; UDP-N-acetyl-2-amino-2-deoxy-D-glucuronate; UDP-2-acetamido-4-dehydro-2,6-dideoxyglucose; UDP-2-acetamido-4-amino-2,4,6-trideoxy-alpha-D-glucose; dTDP-4-acetamido-4,6-dideoxy-D-glucose; UDP-N-acetyl-D-mannosaminouronate; dTDP-D-fucose; dTDP-4-oxo-6-deoxy-D-glucose; dTDP-3-oxo-6-deoxy-D-glucose; dTDP-3-amino-3,6-dideoxy-D-glucose; UDP-N-acetyl-D-galactosaminuronic acid; CDP-4-dehydro-3,6-dideoxy-D-glucose epimer; CDP-ascarylose; UDP-2,3-diacetamido-2,3-dideoxy-alpha-D-glucuronate; UDP-2,3-diacetamido-2,3-dideoxy-alpha-D-mannuronate; UDP-2-acetamido-2,6-dideoxy-beta-L-arabino-hexos-4-ulose; dTDP-3-amino-3,6-dideoxy-alpha-D-galactopyranose; dTDP-3-dehydro-6-deoxy-alpha-D-galactopyranose; UDP-4-amino-4,6-dideoxy-N-acetyl-beta-L-altrosamine; UDP-2,4-bis(acetamido)-2,4,6-trideoxy-beta-L-altropyranose; 2,4-Bis(acetamido)-2,4,6-trideoxy-beta-L-altropyranose; Pseudaminic acid; CMP-pseudaminic acid; dTDP-3-acetamido-3,6-dideoxy-alpha-D-galactopyranose; UDP-2-acetamido-3-amino-2,3-dideoxy-alpha-D-glucuronate; UDP-2-acetamido-2-deoxy-alpha-D-ribo-hex-3-uluronate; dTDP-4-acetamido-4,6-dideoxy-alpha-D-galactose; GDP-4-dehydro-3,6-dideoxy-alpha-D-mannose; GDP-beta-L-colitose; GDP-4-amino-4,6-dideoxy-alpha-D-mannose; GDP-4-acetamido-4,6-dideoxy-alpha-D-mannose; dTDP-alpha-D-fucofuranose; UDP-2-acetamido-2,6-dideoxy-beta-L-talose; UDP-2-acetamido-2,6-dideoxy-beta-L-lyxo-4-hexulose; UDP-N-acetyl-beta-L-fucosamine; UDP-2-acetamido-2-deoxy-alpha-D-galacturonamide; UDP-2,3-dideoxy-2-acetamido-3-acetamidino-alpha-D-mannuronic acid; UDP-2-acetamido-4-(D-alanylamino)-2,4,6-trideoxy-alpha-D-glucopyranose; UDP-2-acetamido-4-(D-alanylamino)-2,4,6-trideoxy-alpha-D-mannopyranose; 2-Acetamido-4-(D-alanylamino)-2,4,6-trideoxy-D-mannopyranose; 5-N-Acetyl-7-N-(D-alanyl)-legionaminic acid; CMP-5-N-acetyl-7-N-(D-alanyl)-legionaminic acid; UDP-2,4-diacetamido-2,4,6-trideoxy-beta-L-idose; UDP-2,4-diacetamido-2,4,6-trideoxy-beta-L-gulose; 2,4-Diacetamido-2,4,6-trideoxy-beta-L-gulose; 5,7-Diacetamido-3,5,7,9-tetradeoxy-L-glycero-D-galacto-non-2-ulosonic acid; CMP-5,7-diacetamido-3,5,7,9-tetradeoxy-L-glycero-D-galacto-non-2-ulosonic acid; dTDP-3-acetamido-3,6-dideoxy-alpha-D-glucose; UDP-2-acetamido-2,6-dideoxy-beta-L-mannose; UDP-2-acetamido-2,6-dideoxy-beta-L-glucose; UDP-2-acetamido-2,6-dideoxy-alpha-D-galactose; UDP-2-acetamido-2,6-dideoxy-alpha-D-glucose; UDP-2,6-dideoxy-2-acetamidino-beta-L-galactose; UDP-4-amino-4,6-dideoxy-N-acetyl-beta-L-idosamine; GDP-N-formyl-alpha-D-perosamine; UDP-2-acetamido-4-amino-2,4,6-trideoxy-D-galactose; UDP-2-acetamido-2-deoxy-L-altruronic acid

Name of this pathway: O-Antigen nucleotide sugar biosynthesis - Pectobacterium versatile
KEGG pathway pvz00541
Class: Metabolism > Glycan biosynthesis and metabolism

The O-antigen is a repetitive glycan polymer with a repeat unit of two to six sugar residues, and comprises the outermost and immunogenic domain of the lipopolysaccharide (map00540). Most of the sugar residues are derived from nucleotide sugars and the genes for their biosynthesis seem to be well conserved among Gram-negative bacterial species. They include UDP-sugars synthesized from Glc-1P via UDP-Glc or from GlcNAc-1P via UDP-GlcNAc, GDP-sugars synthesized from Fru-6P via GDP-Man, and dTDP-sugars and CDP-sugars synthesized from Glc-1P via dTDP-Glc and CDP-Glc, respectively. CMP-sugars are also synthesized from UDP-GlcNAc. The O-antigen nucleotide sugar biosynthesis genes often form gene clusters with glycosyltransferase genes and other processing genes such as for translocation and polymerization.

## Modules complete in this genome
* CMP-KDO biosynthesis, ribulose-5P => CMP-KDO (M00063)
* ADP-LDmanHep biosynthesis, sedoheptulose-7P => ADP-LDmanHep (M00064)
* Und-P-alpha-L-Ara4N biosynthesis, UDP-Glc => UDP-L-Ara4FN => Und-P-alpha-L-Ara4N (M00761)
* dTDP-L-Rha biosynthesis, Glc-1P => dTDP-L-Rha (M00793)
* UDP-ManNAcA biosynthesis, UDP-GlcNAc => UDP-ManNAcA (M01014)
* dTDP-D-Fuc4NAc biosynthesis, Glc-1P => dTDP-D-Fuc4NAc (M01025)

## Related pathways
* Amino sugar and nucleotide sugar metabolism
